A KEGG organism pathway
Organism: Paenibacillus chitinolyticus (Prokaryotes > Bacteria > Bacilli > Paenibacillus)
Genes are placed on KEGG's reference pathway by orthology. The organism may not use every step.

[Reactions]
- L-Tyrosine <=> 3-(4-Hydroxyphenyl)pyruvate. L-Tyrosine + 2-Oxoglutarate <=> 3-(4-Hydroxyphenyl)pyruvate + L-Glutamate (R00734, EC 2.6.1.1, 2.6.1.9). Catalysed by histidinol-phosphate aminotransferase: hisC (PC41400_08650), PC41400_11845; aspartate aminotransferase: PC41400_08655.
- Prephenate => 3-(4-Hydroxyphenyl)pyruvate. Prephenate + NAD+ <=> 3-(4-Hydroxyphenyl)pyruvate + CO2 + NADH + H+ (R01728, EC 1.3.1.12). Catalysed by prephenate dehydrogenase: PC41400_11850.

The pathway described above: Novobiocin biosynthesis - Paenibacillus chitinolyticus
KEGG pathway pchi00401
Class: Metabolism > Biosynthesis of other secondary metabolites
